Organism: Gluconobacter morbifer G707. Proteins placed by automatic annotation (unreviewed entries).

Sub-pathway: (S)-dihydroorotate from bicarbonate
Step 1 of 3: carbamoyl-phosphate synthase (glutamine-hydrolyzing) (EC 6.3.5.5); glutaminase (EC 3.5.1.2). Genes: carA (GMO_22030, G6XLF4)
  hydrogencarbonate + L-glutamine + 2 ATP + H2O = carbamoyl phosphate + L-glutamate + 2 ADP + phosphate + 2 H(+) [RHEA:18633]
  L-glutamine + H2O = L-glutamate + NH4(+) [RHEA:15889]
Step 1 of 3: carbamoyl-phosphate synthase (glutamine-hydrolyzing) (EC 6.3.5.5); carbamoyl-phosphate synthase (ammonia) (EC 6.3.4.16). Genes: carB (GMO_22040, G6XLF5)
  hydrogencarbonate + L-glutamine + 2 ATP + H2O = carbamoyl phosphate + L-glutamate + 2 ADP + phosphate + 2 H(+) [RHEA:18633]
  hydrogencarbonate + NH4(+) + 2 ATP = carbamoyl phosphate + 2 ADP + phosphate + 2 H(+) [RHEA:18029]
Step 2 of 3: aspartate carbamoyltransferase (EC 2.1.3.2). Genes: pyrB (GMO_26870, G6XMG9)
  carbamoyl phosphate + L-aspartate = N-carbamoyl-L-aspartate + phosphate + H(+) [RHEA:20013]

Sub-pathway: orotate from (S)-dihydroorotate (quinone route)
Step 1 of 1: dihydroorotate dehydrogenase (quinone) (EC 1.3.5.2). Genes: GMO_23680 (G6XLW8)
  (S)-dihydroorotate + a quinone = orotate + a quinol [RHEA:30187]

Sub-pathway: UMP from orotate
Step 1 of 2: orotate phosphoribosyltransferase (EC 2.4.2.10). Genes: pyrE (GMO_07040, G6XGT9)
  orotidine 5'-phosphate + diphosphate = orotate + 5-phospho-alpha-D-ribose 1-diphosphate [RHEA:10380]
Step 2 of 2: orotidine-5'-phosphate decarboxylase (EC 4.1.1.23). Genes: pyrF (GMO_10340, G6XIT8)
  orotidine 5'-phosphate + H(+) = UMP + CO2 [RHEA:11596]

Pathway: UMP biosynthesis via de novo pathway (pyrimidine metabolism) in Gluconobacter morbifer G707.
